Nitrogen metabolism - Thermodesulfovibrio yellowstonii
KEGG pathway tye00910
Organism: Thermodesulfovibrio yellowstonii (Prokaryotes > Bacteria > Nitrospirota > Thermodesulfovibrio)
The steps and any description are KEGG's general ones. This genome's genes are matched to them by orthology.
Class: Metabolism > Energy metabolism

Reactions
  Nitrogen => Ammonia. 16 ATP + Nitrogen + 8 Reduced ferredoxin + 8 H+ + 16 H2O <=> 16 Orthophosphate + 16 ADP + 8 Oxidized ferredoxin + 2 Ammonia + Hydrogen (R05185, EC 1.18.6.1). Catalysed by nitrogenase molybdenum-iron protein alpha chain: nifD (THEYE_A1716); nitrogenase iron protein NifH: nifH (THEYE_A1717); nitrogenase molybdenum-iron protein beta chain: nifK (THEYE_A1715).
  Nitrite => Ammonia. Ammonia + 2 H2O + 6 Ferricytochrome c <=> Nitrite + 6 Ferrocytochrome c + 6 H+ (R05712, EC 1.7.2.2). Catalysed by nitrite reductase (cytochrome c-552): nrfA (THEYE_A0193); cytochrome c nitrite reductase small subunit: THEYE_A0192.
  Ammonia => L-Glutamine. ATP + L-Glutamate + Ammonia <=> ADP + Orthophosphate + L-Glutamine (R00253, EC 6.3.1.2). Catalysed by glutamine synthetase: glnA (THEYE_A1685).
  L-Glutamate <=> Ammonia. L-Glutamate + NADP+ + H2O <=> 2-Oxoglutarate + Ammonia + NADPH + H+ (R00248, EC 1.4.1.13). Catalysed by glutamate synthase (NADPH) large chain: THEYE_A1687.
  L-Glutamine => L-Glutamate. 2 L-Glutamate + NADP+ <=> L-Glutamine + 2-Oxoglutarate + NADPH + H+ (R00114, EC 1.4.1.13). Catalysed by glutamate synthase (NADPH) large chain: THEYE_A1687.
  Hydroxylamine => Ammonia. Ammonia + NAD+ + H2O <=> Hydroxylamine + NADH + H+ (R00143, EC 1.7.99.1). Catalysed by hydroxylamine reductase: THEYE_A0191.

Modules complete in this genome
  Nitrogen fixation, nitrogen => ammonia (M00175)
